72557.38 (emmamglass/ProbioticsAndWomensHealth): Reactions with no subsystem
Organism: Achromobacter ruhlandii
113 reactions and 261 genes.
Identifiers like adt:APT56_11720 are KEGG genes, often of other species, which seem to stand in for this genome's matching genes.

1. (5-L-Glutamyl)-Peptide:Se-Methylselenocysteine 5-Glutamyltransferase, EC 2.3.2.2
   Se-Methylselenocysteine + (5-L-Glutamyl)-peptide ⇌ 5-L-Glutamyl-Se-methylselenocysteine + Peptide  (cytosol)
   Genes: adt:APT56_11720 or adt:APT56_04895 or adt:APT56_20820 or adt:APT56_06350 or adt:APT56_04175 or adt:APT56_22445 or adt:APT56_24635

2. gamma-glutamyltranspeptidase family protein, EC 2.3.2.2
   Leukotriene C4 + H2O ⇌ LTD4 + 2-Aminoglutaric acid  (cytosol)
   Genes: adt:APT56_11720 or adt:APT56_04895 or adt:APT56_20820 or adt:APT56_06350 or adt:APT56_04175 or adt:APT56_22445 or adt:APT56_24635

3. Gamma Glutamyl Beta Aminopropiononitrile Amidohydrolase
   2-Aminoglutaric acid + H+ + L-3-Cyanoalanine → gamma-Glutamyl-3-aminopropiononitrile + H2O + CO2  (cytosol)
   Genes: adt:APT56_11720 or adt:APT56_04895 or adt:APT56_20820 or adt:APT56_06350 or adt:APT56_04175 or adt:APT56_22445 or adt:APT56_24635

4. CTP:tRNA cytidylyltransferase, EC 2.7.7.72
   CTP + tRNA with a 3' cytidine ⇌ tRNA with a 3' CC + PPi + H+  (cytosol)
   Genes: adt:APT56_27030 or ote:Oter_0699 or bbat:Bdt_1797 or afu:AF_0410 or cthm:CFE_1172 or sfu:Sfum_0679 or jda:BW727_100661

5. ATP:tRNA adenylyltransferase, EC 2.7.7.72
   tRNA with a 3' CC + ATP ⇌ tRNA with a 3' CCA end + PPi + H+  (cytosol)
   Genes: adt:APT56_27030 or ote:Oter_0699 or bbat:Bdt_1797 or afu:AF_0410 or cthm:CFE_1172 or sfu:Sfum_0679 or jda:BW727_100661

6. O3-Acetyl-L-serine acetate-lyase (adding hydrogen sulfide), EC 2.5.1.47, 2.5.1.49
   H2S2O3 + O-Acetyl-L-serine + trdrd ⇌ Acetate + Sulfite + H+ + L-Cysteine + trdox  (cytosol)
   Genes: adt:APT56_08760 or pfla:Pflav_073950 or adt:APT56_00260 or adt:APT56_12980 or salo:EF888_15515

7. Citrate Oxaloacetate-Lyase (Forming Acetate From The Pro-S Carboxymethyl Group Of Citrate), EC 4.1.3.6
   Citrate ⇌ Acetate + Oxaloacetate  (cytosol)
   Genes: axo:NH44784_053191 or adt:APT56_14440

8. Hydrogen Sulfide Nadp Oxidoreductase
   3 H2O + NADP + H2S ⇌ NADPH + 5 H+ + Sulfite  (cytosol)
   Genes: adt:APT56_26085 or mtim:DIR46_23150 or vam:C4F17_13520 or adt:APT56_23765

9. Protein biosynthesis
   0.5 L-Alanine + 0.25 L-Arginine + 0.5 L-Asparagine + 0.5 L-Aspartate + 0.05 L-Cysteine + 0.25 L-Glutamine + 0.5 L-Glutamate + 0.5 Glycine + 0.05 L-Histidine + 0.5 L-Isoleucine + 0.5 L-Leucine + 0.5 L-Lysine + 0.25 L-Methionine + 0.5 L-Phenylalanine + 0.25 L-Proline + 0.5 L-Serine + 0.5 L-Threonine + 0.05 L-Tryptophan + 0.25 L-Tyrosine + 0.5 L-Valine + H2O + 20 ATP → Protein biosynthesis + 20 ADP + 20 Phosphate  (cytosol)

10. Biomass Reaction
   0.4 Protein biosynthesis + 0.15 RNA transcription + 0.05 DNA replication + 0.05 Lipid + 0.2 Cofactor Pool + 20 H2O + 20 ATP → Biomass + 20 ADP + 20 Phosphate  (cytosol)

11. Dihydrolipoyllysine-Residue (2-Methylpropanoyl)Transferase, Isovaleryl-Coa Forming, EC 2.3.1.168
   S-(3-Methylbutanoyl)-dihydrolipoamide + CoA ⇌ Isovaleryl-CoA + Dihydrolipoamide  (cytosol)
   Genes: adt:APT56_11575

12. Dihydrolipoyllysine-Residue (2-Methylpropanoyl)Transferase, 2-Methylbutanoyl-Coa Forming, EC 2.3.1.168
   S-(2-Methylbutanoyl)-dihydrolipoamide + CoA ⇌ Dihydrolipoamide + 2-Methylbutyryl-CoA  (cytosol)
   Genes: adt:APT56_11575

13. Dihydrolipoamide Dehydrogenase, EC 1.8.1.4
   NAD + Dihydrolipoamide ⇌ NADH + H+ + Lipoamide  (cytosol)
   Genes: adt:APT56_15120 or adt:APT56_25880 or adt:APT56_11845 or adt:APT56_07250 or axo:NH44784_041831

14. 3-Methyl-2-Oxobutanoate:Lipoamide Oxidoreductase(Decarboxylating And Acceptor-2-Methylpropanoylating), EC 1.2.4.4
   Lipoamide + H+ + 3-Methyl-2-oxobutanoate → CO2 + S-(2-Methylpropionyl)-dihydrolipoamide  (cytosol)
   Genes: adt:APT56_11570 or adt:APT56_25865 or phm:PSMK_10410 or axo:NH44784_041801

15. 2-oxoisovalerate dehydrogenase, putative / 3-methyl-2-oxobutanoate dehydrogenase, putative / branched-chain alpha-keto acid dehydrogenase E1 alpha subunit, putative, EC 1.2.4.4
   2-Oxo-3-methylvalerate + H+ + Lipoamide ⇌ CO2 + S-(2-Methylbutanoyl)-dihydrolipoamide  (cytosol)
   Genes: adt:APT56_11570 or adt:APT56_25865 or phm:PSMK_10410 or axo:NH44784_041801

16. PYRUVATEDECARB-RXN, EC 1.2.4.1
   Pyruvate + H+ + Lipoamide → CO2 + S-Acetyldihydrolipoamide  (cytosol)
   Genes: adt:APT56_10775 or adt:APT56_11835 or adt:APT56_07205

17. Se-Adenosylselenohomocysteine hydrolase, EC 3.3.1.1
   Se-Adenosylselenohomocysteine + H2O ⇌ Selenohomocysteine + Adenosine  (cytosol)
   Genes: adt:APT56_27080

18. UDP-N-acetyl-D-glucosamine:protein-O-beta-N-acetyl-D-glucosaminyl transferase, EC 2.4.1.255
   [Protein]-L-serine + UDP-N-acetylglucosamine ⇌ UDP + [Protein]-3-O-(N-acetyl-D-glucosaminyl)-L-serine  (cytosol)
   Genes: hadh:FRZ61_11600 or hmc:HYPMC_2335

19. (S)-2-Acetolactate pyruvate-lyase (carboxylating), EC 2.2.1.6
   2-Hydroxyethyl-ThPP + Pyruvate ⇌ TPP + (2S)-2-hydroxy-2-methyl-3-oxobutanoate  (cytosol)
   Genes: adt:APT56_22235 or adt:APT56_22140 or adt:APT56_15585 or adt:APT56_04405 or adt:APT56_05875 or axx:ERS451415_00065 or axo:NH44784_007511 or rub:GBA63_11955 or adt:APT56_09935

20. (S)-2-Aceto-2-hydroxybutanoate pyruvate-lyase (carboxylating), EC 2.2.1.6
   2-Oxobutyrate + 2-Hydroxyethyl-ThPP ⇌ 2-Aceto-2-hydroxybutanoate + TPP  (cytosol)
   Genes: adt:APT56_22235 or adt:APT56_22140 or adt:APT56_15585 or adt:APT56_04405 or adt:APT56_05875 or axx:ERS451415_00065 or axo:NH44784_007511 or rub:GBA63_11955 or adt:APT56_09935

21. 2-Acetolactate pyruvate-lyase (carboxylating), EC 2.2.1.6
   Pyruvate + 2-Hydroxyethyl-ThPP ⇌ TPP + ALCTT  (cytosol)
   Genes: adt:APT56_22235 or adt:APT56_22140 or adt:APT56_15585 or adt:APT56_04405 or adt:APT56_05875 or axx:ERS451415_00065 or axo:NH44784_007511 or rub:GBA63_11955 or adt:APT56_09935

22. Udp-N-Acetyl-D-Galactosamine:D-Glucuronyl-N-Acetyl-1,3-Beta-D-Galactosaminylproteoglycan Beta-1,4-N-Acetylgalactosaminyltransferase, EC 2.4.1.175
   D-Glucuronyl-N-acetyl-1,3-beta-D-galactosaminylproteoglycan + UDP-N-acetyl-D-galactosamine ⇌ N-Acetyl-beta-D-galactosaminyl-1,4-beta-D-glucuronyl-N-acetyl-1,3- beta-D-galactosaminylproteoglycan + UDP  (cytosol)
   Genes: this:HZT40_01845

23. NADH:(quinone-acceptor) oxidoreductase, EC 1.6.5.2
   Vitamin K + NADH + H+ ⇌ Reduced Vitamin K + NAD  (cytosol)
   Genes: tjr:TherJR_1268 or esj:SJ05684_b55300 or pre:PCA10_40330 or ego:BBD34_12665 or adt:APT56_17420 or mhi:Mhar_2273 or mmed:Mame_01423 or dat:HRM2_16600

24. rxn03282, EC 1.1.1.1
   5beta-Cholestane-3alpha,7alpha,26-triol + NAD ⇌ 3alpha,7alpha-Dihydroxy-5beta-cholestan-26-al + NADH + H+  (cytosol)
   Genes: trb:HB776_05105 or rpb:RPB_1148 or reh:H16_B1699 or smd:Smed_2128

25. 3alpha,7alpha-Dihydroxy-5beta-cholestan-26-al:NAD+ oxidoreductase, EC 1.2.1.3
   H2O + NAD + 3alpha,7alpha-Dihydroxy-5beta-cholestan-26-al ⇌ 3alpha,7alpha-Dihydroxy-5beta-cholestanate + NADH + 2 H+  (cytosol)
   Genes: sld:T261_0279 or adt:APT56_11500 or adt:APT56_21005

26. Pled, EC 2.7.7.65
   2 GTP ⇌ 2 PPi + 2 H+ + cdiGMP  (cytosol)
   Genes: fgg:FSB75_09435 or mpy:Mpsy_1340 or drm:Dred_1554 or slac:SKTS_20840 or afw:Anae109_2257 or mme:Marme_1643 or geb:GM18_0071 or rpod:E0E05_07375 or mbu:Mbur_2108 or samy:DB32_004695 or halo:BWR19_18545 or gba:J421_2715 or caby:Cabys_1654 or ccro:CMC5_062170 or amyy:YIM_28115 or syz:MYO_12290 or pgo:FSB84_16470 or ank:AnaeK_3557 or mmw:Mmwyl1_0655 or tii:DY252_18575 or obg:Verru16b_02168 or adt:APT56_23820 or ade:Adeh_0132 or hahe:ENC22_03535 or micg:GJV80_17860 or aoz:HUE56_18840 or msd:MYSTI_04949 or dalk:DSCA_32640 or ahu:A6A40_04110 or des:DSOUD_1479 or mmr:Mmar10_1277 or hyt:HXX25_05805 or rtr:RTCIAT899_CH07065 or rbh:B4966_01130 or dwd:DSCW_27120 or psuu:Psuf_026760 or slac:SKTS_23530 or rmm:ROSMUCSMR3_00744 or azz:DEW08_19450 or ali:AZOLI_1833 or tjr:TherJR_1765 or orm:HTY61_05640 or adt:APT56_08205 or ppsc:EHS13_20670 or bsol:FSW04_04885 or mpo:Mpop_0907 or acp:A2cp1_2585 or paco:AACT_2886

27. Phosphodiesterase (Misleading), EC 3.1.4.52
   cdiGMP + H2O ⇌ 5'-Phosphoguanylyl(3'->5')guanosine + H+  (cytosol)
   Genes: vcf:IR04_13480 or pmes:FX988_04304 or ect:ECIAI39_4563 or lbq:CKQ53_14005 or vas:GT360_09370 or keu:S101446_00590 or kre:GWK63_13785 or salh:HMF8227_02526 or gxl:H845_1457 or ecan:CWI88_16815

28. menaquinol:O2 oxidoreductase (H+-transporting), EC 1.10.3.12
   O2 + 2 Menaquinol ⇌ 2 H2O + 2 mql7  (cytosol)
   Genes: afl:Aflv_0274 or aqt:FN924_13090 or pvo:PVOR_12300 or tvu:AB849_008550 or pbk:Back11_17020 or anx:ACH33_00660 or say:TPY_0367 or bfm:BP422_01230

29. dTDPglucose 4-epimerase, EC 5.1.3.2
   dTDPglucose ⇌ dTDP-galactose  (cytosol)
   Genes: aln:AS19_10000 or adt:APT56_25285 or adt:APT56_19895 or dka:DKAM_1095 or halc:EY643_06555 or zpa:C3497_12375 or mtho:MOTHE_c06240 or palg:HFP57_15710 or pzh:CX676_06870

30. N-acyl-L-homoserine-lactone lactonohydrolase, EC 3.1.1.81
   N-Acyl-L-homoserine lactone + H2O ⇌ N-Acyl-L-homoserine + H+  (cytosol)
   Genes: adt:APT56_16880

31. Aconitate Hydratase, Glyoxysome, EC 4.2.1.3
   Citrate ⇌ Isocitrate  (cytosol)
   Genes: hyf:DTO96_101282 or adt:APT56_19695 or dex:HWD60_11570 or adt:APT56_23520 or adt:APT56_21740

32. 4-(phosphonooxy)threonine:NAD oxidoreductase, EC 1.1.1.262
   NAD + 4-(Phosphonooxy)-threonine → NADH + CO2 + 3-Amino-2-oxopropyl phosphate  (cytosol)
   Genes: rhj:HZY79_12550 or gdi:GDI0958 or bhz:ACR54_02923 or adt:APT56_21025 or adt:APT56_08115 or dac:Daci_1980

33. Protein N6 Octanoyl Lysine Sulfur Sulfurtransferase
   2 S + S-Adenosyl-L-methionine + Protein N6-(octanoyl)lysine ⇌ 5'-Deoxyadenosine + Protein N6-(lipoyl)lysine + L-Methionine + H+  (cytosol)
   Genes: adt:APT56_27255

34. ethanol:quinone oxidoreductase, EC 1.1.5.5
   Ethanol + Q ⇌ Acetaldehyde + QH2  (cytosol)
   Genes: paeg:AI22_19565 or adt:APT56_16545 or adt:APT56_25045

35. Cyanoglycoside glucohydrolase, EC 3.2.1.21
   Cyanoglycoside + H2O ⇌ Cyanohydrin + D-Glucose  (cytosol)
   Genes: now:GBF35_11770 or noa:BKM31_32915 or mfol:DXT68_14260

36. B-Galactosidase, EC 3.2.1.108, 3.2.1.23
   Galactose + D-Glucose → LACT + H2O  (cytosol)
   Genes: lrs:PX52LOC_03356 or kpnk:BN49_2708

37. Malate Oxidase, EC 1.1.3.3
   O2 + L-Malate → H2O2 + Oxaloacetate  (cytosol)
   Genes: acad:UA74_05540 or acti:UA75_05545 or adt:APT56_13910

38. 2-Methyl-3-oxopropanoate:NAD+ oxidoreductase (CoA-propanoylating), EC 1.2.1.27
   3-Oxo-2-methylpropanoate + NAD + CoA ⇌ NADH + CO2 + Propionyl-CoA  (cytosol)
   Genes: adt:APT56_06920 or adt:APT56_24720

39. Monocarboxylic acid amide amidohydrolase, EC 3.5.1.4
   Monocarboxylic acid amide + H2O ⇌ NH3 + Carboxylic acid  (cytosol)
   Genes: adt:APT56_16490 or adt:APT56_16795 or adt:APT56_21530 or lxl:KDY119_03100 or adt:APT56_09010 or vei:Veis_0353 or lagg:B0E33_10030 or mvq:MYVA_1393

40. 2-Acylglycerol Acylhydrolase, EC 3.1.1.23
   2-Glyceride + H2O ⇌ Carboxylic acid + H+ + Glycerol  (cytosol)
   Genes: tbv:H9L17_09300

41. cardiolipin synthase (periplasmic, n-C18:0)
   2 Phosphatidylglycerol dioctadecanoyl ⇌ cardiolipin tetraoctadecanoyl + Glycerol  (cytosol)

42. cardiolipin hydrolase (periplasm, n-C18:0)
   cardiolipin tetraoctadecanoyl + H2O ⇌ 1,2-dioctadecanoyl-sn-glycerol 3-phosphate + Phosphatidylglycerol dioctadecanoyl  (cytosol)

43. Phospholipase A2 (phosphatidate, n-C18:0) (periplasm), EC 3.1.1.4
   1,2-dioctadecanoyl-sn-glycerol 3-phosphate + H2O ⇌ 1-octadecanoyl-sn-glycerol 3-phosphate + 2 H+ + ocdca  (cytosol)

44. Lysophospholipase L1 (2-acylglycerophosphotidate, n-C18:0) (periplasm), EC 3.1.1.5
   H2O + 1-octadecanoyl-sn-glycerol 3-phosphate ⇌ H+ + Glycerol-3-phosphate + ocdca  (cytosol)

45. Phosphatidylglycerol synthase (n-C16:0), EC 2.7.8.5
   CDP-1,2-dihexadecanoylglycerol + Glycerol-3-phosphate ⇌ Phosphatidylglycerophosphate dihexadecanoyl + CMP  (cytosol)

46. Lipid composition
   0.005 Diglucosyl-1,2 dimyristoylglycerol + 0.005 Phosphatidylglycerophosphate ditetradecanoyl + 0.005 Phosphatidylglycerophosphate dihexadecanoyl + 0.005 Phosphatidylglycerol dioctadecanoyl + 0.005 Diglucosyl-1,2 dipalmitoylglycerol + 0.005 Monoglucosyl-1,2 dipalmitoylglycerol + 0.005 Monoglucosyl-1,2 dimyristoylglycerol → Lipid  (cytosol)

47. Lysophospholipase L2 (2-acylglycerophosphotidate, n-C16:0), EC 3.1.1.5
   H2O + 2-hexadecanoyl-sn-glycerol 3-phosphate ⇌ 2 H+ + Glycerol-3-phosphate + Palmitate  (cytosol)

48. myristoyl-glycerol-3-phosphate O-acyltransferase, EC 2.3.1.15
   Glycerol-3-phosphate + Myristoyl-CoA ⇌ CoA + 1-tetradecanoyl-sn-glycerol 3-phosphate  (cytosol)

49. myristoyl-1-acylglycerol-3-phosphate O-acyltransferase, EC 2.3.1.51
   1-tetradecanoyl-sn-glycerol 3-phosphate + H+ + Myristoyl-CoA ⇌ CoA + 1,2-ditetradecanoyl-sn-glycerol 3-phosphate  (cytosol)

50. CDP-diacylglycerol synthetase (n-C14:0), EC 2.7.7.41
   1,2-ditetradecanoyl-sn-glycerol 3-phosphate + CTP ⇌ CDP-1,2-ditetradecanoylglycerol + PPi + H+  (cytosol)

51. Phosphatidylglycerol synthase (n-C14:0), EC 2.7.8.5
   Glycerol-3-phosphate + CDP-1,2-ditetradecanoylglycerol ⇌ Phosphatidylglycerophosphate ditetradecanoyl + CMP  (cytosol)

52. diacylglycerol kinase (n-C14:0), EC 2.7.1.107
   ATP + 1,2-Diacyl-sn-glycerol ditetradecanoyl ⇌ ADP + 1,2-ditetradecanoyl-sn-glycerol 3-phosphate  (cytosol)

53. Phospholipase A1 (phosphatidate, n-C16:0) (periplasm), EC 3.1.1.32
   1,2-dihexadecanoyl-sn-glycerol 3-phosphate + H2O ⇌ 2-hexadecanoyl-sn-glycerol 3-phosphate + H+ + Palmitate  (cytosol)

54. Fatty acid oxidation (hexadecanoate:ubiquinone)
   7 H2O + ATP + 7 NAD + 8 CoA + Palmitate + 7 Ubiquinone-8 ⇌ 7 Ubiquinol-8 + 7 NADH + PPi + AMP + 8 Acetyl-CoA + 8 H+  (cytosol)

55. acetyl-CoA:phosphinothricin N-acetyltransferase, EC 2.3.1.183
   L-2-Amino-4-(hydroxymethylphosphinyl)butanoate + Acetyl-CoA ⇌ N-Acetylphinothricin + CoA + H+  (cytosol)
   Genes: ag:CAA35093 or sfi:SFUL_4404

56. Acetyl-Coa Carboxylase (Biotin-Dependent), EC 6.4.1.2
   Carboxybiotin-carboxyl-carrier protein + Acetyl-CoA ⇌ Holo-[carboxylase] + Malonyl-CoA  (cytosol)
   Genes: adt:APT56_20245 or adt:APT56_06715

57. B-Ketoacyl Synthetase (Octadecanoate)
   16 NADPH + Acetyl-CoA + 23 H+ + 8 Malonyl-CoA → 7 H2O + 16 NADP + 9 CoA + 8 CO2 + ocdca  (cytosol)

58. biotin carboxylase, EC 6.3.4.14
   ATP + H2CO3 + Holo-[carboxylase] ⇌ ADP + Phosphate + H+ + Carboxybiotin-carboxyl-carrier protein  (cytosol)
   Genes: axo:NH44784_015471 or adt:APT56_01320

59. Cofactor Pool
   0.005 Mn2+ + 0.005 BIOT + 0.005 PAN + 0.005 Pyridoxol + 0.005 Folate + 0.005 Nicotinamide + 0.005 ABEE + 0.005 Riboflavin + 0.005 Thiamin + 0.005 Co2+ + 0.005 Mg + 0.005 Na+ + 0.005 Ca2+ + 0.005 Fe2+ + 0.005 K+ + 0.005 Cl- + 0.005 Acetyl-CoA + 0.0005 CoA + 0.0005 FAD + 0.005 NAD + 0.005 NADH + 0.005 NADP + 0.005 NADPH + 0.005 ATP + 0.005 ADP + 0.5 Phosphate + 0.005 PPi + 0.005 GTP + 0.005 GDP → Cofactor Pool  (cytosol)

60. N-Acetylmuramoyl-Ala amidohydrolase, EC 3.5.1.28
   N-Acetylmuramoyl-Ala + H2O ⇌ N-Acetyl-D-muramoate + L-Alanine  (cytosol)
   Genes: axn:AX27061_0929 or pap:PSPA7_0905 or adt:APT56_26980 or suld:B5M07_12620 or acv:AMD27_08245 or rah:Rahaq_0424 or cth:Cthe_0605 or roc:HF520_02550 or srq:SR187_6300

61. Plastoquinol:oxidized-plastocyanin oxidoreductase, EC 1.10.9.1
   Plastoquinol-9 + 2 Oxidized plastocyanin ⇌ Plastoquinone A + 2 Reduced plastocyanin + 2 H+  (cytosol)
   Genes: dai:Desaci_3268

62. Plastoquinol:oxidized-plastocyanin oxidoreductase, EC 1.10.9.1
   Plastoquinol-1 + 2 Oxidized plastocyanin ⇌ Plastoquinone-1 + 2 H+ + 2 Reduced plastocyanin  (cytosol)
   Genes: dai:Desaci_3268

63. Methanol Hydrogen Peroxide Oxidoreductase, EC 1.11.1.21, 1.11.1.6, 1.11.1.7
   Methanol + H2O2 → 2 H2O + Formaldehyde  (cytosol)
   Genes: adt:APT56_13765 or adt:APT56_00265 or mbak:MSBR3_1725 or rsa:RSal33209_0845

64. All-Trans-8'-Apo-Beta-Carotenal:Oxygen 15,15'-Oxidoreductase (Bond-Cleaving), EC 1.13.11.75, 1.14.99.41
   8'-Apo-beta-caroten-8'-al + O2 → (2E,4E,6E)-2,6-Dimethylocta-2,4,6-trienedial + Retinal  (cytosol)
   Genes: theu:HPC62_05325 or cyb:CYB_0263

65. (FeFe)-hydrogenase, EC 1.12.7.2, 1.12.99.-
   2 H+ + 2 Reducedferredoxin ⇌ H2 + 2 Oxidizedferredoxin  (cytosol)
   Genes: atm:ANT_22050 or cpo:COPRO5265_0933

66. 2-oxoglutarate synthase, EC 1.2.7.3
   CO2 + H+ + Succinyl-CoA + Reducedferredoxin ⇌ CoA + 2-Oxoglutarate + Oxidizedferredoxin  (cytosol)
   Genes: gpi:GPICK_01150

67. Zeta Carotene Hydrogen Donor Oxygen Oxidoreductase
   Neurosporene + H2 → zeta-Carotene  (cytosol)
   Genes: nno:NONO_c55590

68. rxn41598_c, EC 1.18.6.2
   12 Reduced-ferredoxins + 40 H2O + 40 ATP + N2 ⇌ 12 Oxidized-ferredoxins + 40 ADP + 40 Phosphate + 2 NH3 + 26 H+ + 3 H2  (cytosol)

69. tRNA containing 5-carboxymethylaminomethyl-2-thiouridine:oxygenoxidoreductase, EC 1.5.3.-
   tRNA containing cnm5s2U + H2O + O2 ⇌ tRNA containing 5-aminomethyl-2-thiouridine + H2O2 + Glyoxalate  (cytosol)
   Genes: adt:APT56_04470

70. S-adenosyl-L-methionine:tRNA 5-methylaminomethyl-2-thiouridinemethyltransferase, EC 2.1.1.61
   tRNA containing 5-aminomethyl-2-thiouridine + S-Adenosyl-L-methionine ⇌ tRNA containing 5-methylaminomethyl-2-thiouridylate + S-Adenosyl-homocysteine + H+  (cytosol)
   Genes: adt:APT56_04470

71. precorrin-6Y C5,15-methyltransferase (decarboxylating), EC 2.1.1.132
   Cobalt-precorrin 6B + 2 S-Adenosyl-L-methionine ⇌ Cobalt-precorrin 8 + CO2 + 2 S-Adenosyl-homocysteine + H+  (cytosol)
   Genes: lcy:LC20004_04140

72. ATP:adenylylsulfate 3'-phosphotransferase, EC 2.7.1.25
   ATP + Adenylylselenate ⇌ 3'-Phosphoadenylylselenate + ADP + H+  (cytosol)
   Genes: hyt:HXX25_00180 or brk:CWS35_01960 or rpt:Rpal_0824 or pmob:HG718_01310 or anc:GBB76_10480 or nio:NITINOP_1277 or bra:BRADO1063

73. ATP:N-acetyl-D-glucosamine 1-phosphotransferase, EC 2.7.1.162
   ATP + N-Acetyl-beta-D-glucosamine ⇌ 2-acetamido-2-deoxy-1-O-phosphonato-alpha-D-glucopyranose + ADP + H+  (cytosol)
   Genes: pdt:Prede_2170 or adt:APT56_04630

74. (3R)-3-hydroxyacyl-CoA hydro-lyase, EC 4.2.1.119
   (R)-3-Hydroxyacyl-CoA ⇌ trans-2-Enoyl-CoA + H2O  (cytosol)
   Genes: pcay:FRD00_09620

75. 2-Propyn-1-al:NAD+ oxidoreductase, EC 1.2.1.3
   2-Propyn-1-al + H2O + NAD ⇌ Propynoate + NADH + 2 H+  (cytosol)
   Genes: sld:T261_0279 or adt:APT56_11500 or adt:APT56_21005

76. Alpha-Amylase, Amy3, Putative / 1,4-Alpha-D-Glucan Glucanohydrolase, Putative, EC 3.2.1.1
   Starch ⇌ Dextrin  (cytosol)
   Genes: adt:APT56_13680

77. Atp:L-Selenomethione S-Adenosyltransferase, EC 2.5.1.6
   H2O + ATP + Selenomethionine ⇌ Se-Adenosylselenomethionine + Phosphate + PPi + H+  (cytosol)
   Genes: adt:APT56_27165

78. [enzyme]-S-sulfanylcysteine:tRNA-uridine sulfurtransferase(ATP-hydrolysing), EC 2.8.1.4
   tRNA uridine + C15812 + ATP ⇌ tRNA containing s2U + C15811 + PPi + AMP  (cytosol)
   Genes: fph:Fphi_1863 or axn:AX27061_1801 or rrd:RradSPS_1358

79. Udp Glucose Nad 6 Oxidoreductase
   H2O + NAD + UDP-glucose → NADH + 4 H+ + UDPglucuronate  (cytosol)
   Genes: adt:APT56_01470

80. Alpha-D-Glucuronate:N-Acetyl-Beta-D-Galactosaminyl-(1->4)-Beta-D-Glucuronosyl-Proteoglycan 3-Beta-Glucuronosyltransferase, EC 2.4.1.226
   N-Acetyl-beta-D-galactosaminyl-(1->4)-beta-D- glucuronosylproteoglycan + UDPglucuronate ⇌ beta-D-Glucuronosyl-(1->3)-N-acetyl-beta-D-galactosaminyl-(1->4)- beta-D-glucuronosylproteoglycan + UDP  (cytosol)
   Genes: this:HZT40_01845

81. 2-dehydro-L-idonate:NADP+ 5-oxidoreductase, EC 1.1.1.274
   2-Dehydro-D-galactonate + NADP ⇌ 2,5-diketo-D-gluconate + NADPH + H+  (cytosol)
   Genes: adt:APT56_10470 or mick:B1A86_00003220

82. (R,R)-Tartrate Carboxy-Lyase (D-Glycerate-Forming), EC 4.1.1.73
   H+ + Tartrate → CO2 + Glycerate  (cytosol)
   Genes: adt:APT56_09230 or adt:APT56_21160

83. rxn02425
   L-methylmalonyl-CoA + H2O → CoA + H+ + Methylmalonate  (cytosol)
   Genes: mela:C6568_08375 or adt:APT56_21310

84. glutathione-disulfide reductase, EC 1.8.1.7
   NADH + H+ + Oxidized glutathione ⇌ NAD + 2 GSH  (cytosol)
   Genes: adt:APT56_10785 or mzh:Mzhil_1631

85. 2,3-dihydro-2,3-dihydroxybenzoyl-CoA 3,4-didehydroadipyl-CoA semialdehyde-lyase (formate-forming), EC 4.1.2.44
   2 H2O + 2,3-Dihydro-2,3-dihydroxybenzoyl-CoA ⇌ (3Z)-6-oxohex-3-enoyl-CoA + Formate + H+  (cytosol)
   Genes: adt:APT56_22185

86. 4-amino-4-deoxy-alpha-L-arabinopyranosyl ditrans,octacis-undecaprenyl phosphate:KDO2-lipid A 4-amino-4-deoxy-alpha-L-arabinopyranosyltransferase, EC 2.4.2.43
   kdo2-lipid a + Undecaprenyl phosphate alpha-L-Ara4N ⇌ alpha-Kdo-(2->4)-alpha-Kdo-(2->6)-[4-P-L-Ara4N]-lipid A + (2Z,6Z,10Z,14Z,18Z,22Z,26Z,30Z,34E,38E)-3,7,11,15,19,23,27,31,35,39,43-undecamethyltetratetraconta-2,6,10,14,18,22,26,30,34,38,42-undecaen-1-yl phosphate  (cytosol)
   Genes: lsol:GOY17_00420 or glo:Glov_3271

87. Undecaprenyl Phosphate-Alpha-L-Ara4N Transferase, EC 2.4.2.43
   Lipid IV(A) + Undecaprenyl phosphate alpha-L-Ara4N ⇌ Lipid IIA + (2Z,6Z,10Z,14Z,18Z,22Z,26Z,30Z,34E,38E)-3,7,11,15,19,23,27,31,35,39,43-undecamethyltetratetraconta-2,6,10,14,18,22,26,30,34,38,42-undecaen-1-yl phosphate  (cytosol)
   Genes: lsol:GOY17_00420 or glo:Glov_3271

88. Undecaprenyl Phosphate-Alpha-L-Ara4N Transferase, EC 2.4.2.43
   kdo2-lipid iva + Undecaprenyl phosphate alpha-L-Ara4N ⇌ 4'-alpha-L-Ara4N-alpha-KDO-(2->4)-alpha-KDO-(2->6)-lipid IVA + (2Z,6Z,10Z,14Z,18Z,22Z,26Z,30Z,34E,38E)-3,7,11,15,19,23,27,31,35,39,43-undecamethyltetratetraconta-2,6,10,14,18,22,26,30,34,38,42-undecaen-1-yl phosphate  (cytosol)
   Genes: lsol:GOY17_00420 or glo:Glov_3271

89. UDP-glucose:ditrans,octacis-undecaprenyl-phosphate glucose phosphotransferase, EC 2.7.8.31
   (2Z,6Z,10Z,14Z,18Z,22Z,26Z,30Z,34E,38E)-3,7,11,15,19,23,27,31,35,39,43-undecamethyltetratetraconta-2,6,10,14,18,22,26,30,34,38,42-undecaen-1-yl phosphate + UDP-glucose ⇌ alpha-D-Glucopyranosyl-diphospho-ditrans,octacis-undecaprenol + UMP  (cytosol)
   Genes: psd:DSC_07625

90. tRNA-guanine:queuine tRNA-ribosyltransferase, EC 2.4.2.29
   Base Q + tRNA guanine ⇌ tRNA queuine + Guanine  (cytosol)
   Genes: psf:PSE_3210 or adt:APT56_22730

91. Acylphosphatase, EC 3.6.1.7
   H2O + 1,3-Bisphospho-D-glycerate → Phosphate + H+ + 3-Phosphoglycerate  (cytosol)
   Genes: adt:APT56_00370

92. 3'(2'),5'-BISPHOSPHATE-NUCLEOTIDASE-RXN, EC 3.1.3.7
   H2O + Adenosine 3-5-bisphosphate → Phosphate + AMP  (cytosol)
   Genes: adt:APT56_17310 or dal:Dalk_2742 or kst:KSMBR1_2007

93. Histidinol dehydrogenase, EC 1.1.1.23
   H2O + 2 NAD + L-Histidinol ⇌ 2 NADH + 3 H+ + L-Histidine  (cytosol)
   Genes: axo:NH44784_020061

94. 1.3.1.10-RXN, EC 1.3.1.104, 1.3.1.39
   Acyl-[acyl-carrier protein] + NADP ⇌ trans-2,3-Dehydroacyl-[acyl-carrier protein] + NADPH + H+  (cytosol)
   Genes: adt:APT56_22580 or adt:APT56_03875

95. Fructokinase, EC 2.7.1.1, 2.7.1.4
   ATP + D-Fructose ⇌ ADP + H+ + D-fructose-6-phosphate  (cytosol)
   Genes: micg:GJV80_01630

96. ATP:sedoheptulose 1-phosphotransferase, EC 2.7.1.3
   beta-D-Sedoheptulose + ATP ⇌ Sedoheptulose 1-phosphate + ADP + H+  (cytosol)
   Genes: htr:EPV75_07980

97. Nicotinate Nucleotide Pyrophosphate Phosphoribosyltransferase Carboxylating
   3 Quinolinate + H+ + 5 PRPP → 6 PPi + 13 CO + 3 Nicotinate ribonucleotide  (cytosol)
   Genes: adt:APT56_03855

98. 4-Carboxy-4-hydroxy-2-oxoadipate hydro-lyase, EC 4.2.1.80
   4-Carboxy-4-hydroxy-2-oxoadipate ⇌ 4-Carboxy-2-oxo-3-hexenedioate + H2O  (cytosol)
   Genes: asw:CVS48_26020

99. Acyl-CoA:methylmalonyl-CoA C-acyltransferase (decarboxylating, oxoacyl- and enoyl-reducing), EC 2.3.1.111
   Acyl-CoA + NADPH + 4 H+ + L-methylmalonyl-CoA ⇌ Multi-methyl-branched acyl-CoA + H2O + NADP + CoA + CO2  (cytosol)
   Genes: fal:FRAAL1289 or src:M271_05855

100. Acetaldehyde oxime hydro-lyase, EC 4.99.1.5
   Aldoxime ⇌ H2O + R-CN  (cytosol)
   Genes: noh:G5V57_16060

101. 4a-hydroxytetrahydrobiopterin hydro-lyase, EC 4.2.1.96
   4a-Hydroxytetrahydrobiopterin ⇌ Dihydrobiopterin + H2O  (cytosol)
   Genes: adt:APT56_04600

102. DNA replication
   dATP + 0.5 dCTP + TTP + 0.5 dGTP + 4 ATP + H2O → DNA replication + 4 ADP + 4 Phosphate + PPi  (cytosol)

103. Sodium Pump, EC 3.6.3.9, 7.2.2.l
   2 K+ [extracellular] + H2O [extracellular] + ATP [cytosol] + 3 Na+ [extracellular] ⇌ 2 K+ [cytosol] + ADP [cytosol] + Phosphate [cytosol] + H+ [cytosol] + 3 Na+ [cytosol]

104. myristoyl-UDP-glucosyltransferase (monoglucosyl)
   1,2-Diacyl-sn-glycerol ditetradecanoyl + UDP-glucose ⇌ Monoglucosyl-1,2 dimyristoylglycerol + UDP  (cytosol)

105. myristoyl-UDP-glucosyltransferase (diglucosyl)
   UDP-glucose + Monoglucosyl-1,2 dimyristoylglycerol ⇌ UDP + Diglucosyl-1,2 dimyristoylglycerol  (cytosol)

106. palmitoyl-UDP-glucosyltransferase (monoglucosyl)
   1,2-Diacyl-sn-glycerol dihexadecanoyl + UDP-glucose ⇌ Monoglucosyl-1,2 dipalmitoylglycerol + UDP  (cytosol)

107. palmitoyl-UDP-glucosyltransferase (diglucosyl)
   UDP-glucose + Monoglucosyl-1,2 dipalmitoylglycerol ⇌ Diglucosyl-1,2 dipalmitoylglycerol + UDP  (cytosol)

108. RNA transcription
   0.5 CTP + 0.5 UTP + 2 ATP + 0.5 GTP + H2O → RNA transcription + 2 ADP + 2 Phosphate + PPi  (cytosol)

109. diacylglycerol kinase (n-C16:0), EC 2.7.1.107
   ATP + 1,2-Diacyl-sn-glycerol dihexadecanoyl ⇌ ADP + 1,2-dihexadecanoyl-sn-glycerol 3-phosphate  (cytosol)

110. CDP-diacylglycerol synthetase (n-C16:0), EC 2.7.7.41
   CTP + 1,2-dihexadecanoyl-sn-glycerol 3-phosphate ⇌ PPi + H+ + CDP-1,2-dihexadecanoylglycerol  (cytosol)

111. Hydrogen selenide:NADP+ oxidoreductase, EC 1.8.1.2
   3 H2O + 3 NADPH + Selenide ⇌ 3 NADP + 10 H+ + Selenite  (cytosol)

112. Cytochrome C Oxidase, EC 1.7.2.1, 1.9.3.1
   4 Cytochrome c2+ + O2 + 4 H+ ⇌ 4 Cytochrome c3+ + 2 H2O  (cytosol)
   Genes: adt:APT56_01400 or axn:AX27061_0232 or pspi:PS2015_32 or hyr:BSY239_3393 or hhy:Halhy_4875 or ncv:NCAV_1585 or adt:APT56_01395

113. Nitrite:(acceptor) oxidoreductase, EC 1.7.99.4
   H2O + Nitrite + 2 Cytochrome c3+ ⇌ Nitrate + 3 H+ + 2 Cytochrome c2+  (cytosol)
   Genes: adt:APT56_12900 or sec:SCH_1578 or adt:APT56_12905 or csz:CSSP291_07365 or adt:APT56_12915

Genes: adt:APT56_11720, adt:APT56_04895, adt:APT56_20820, adt:APT56_06350, adt:APT56_04175, adt:APT56_22445, adt:APT56_24635, adt:APT56_27030, ote:Oter_0699, bbat:Bdt_1797, afu:AF_0410, cthm:CFE_1172, sfu:Sfum_0679, jda:BW727_100661, adt:APT56_08760, pfla:Pflav_073950, adt:APT56_00260, adt:APT56_12980, salo:EF888_15515, adt:APT56_11575, vcf:IR04_13480, pmes:FX988_04304, ect:ECIAI39_4563, lbq:CKQ53_14005, vas:GT360_09370, keu:S101446_00590, kre:GWK63_13785, salh:HMF8227_02526, gxl:H845_1457, ecan:CWI88_16815, adt:APT56_27080, hadh:FRZ61_11600, hmc:HYPMC_2335, adt:APT56_22235, adt:APT56_22140, adt:APT56_15585, adt:APT56_04405, adt:APT56_05875, axx:ERS451415_00065, axo:NH44784_007511, rub:GBA63_11955, adt:APT56_09935, adt:APT56_01400, axn:AX27061_0232, pspi:PS2015_32, hyr:BSY239_3393, hhy:Halhy_4875, ncv:NCAV_1585, adt:APT56_01395, adt:APT56_12900, sec:SCH_1578, adt:APT56_12905, csz:CSSP291_07365, adt:APT56_12915, this:HZT40_01845, tjr:TherJR_1268, esj:SJ05684_b55300, pre:PCA10_40330, ego:BBD34_12665, adt:APT56_17420, mhi:Mhar_2273, mmed:Mame_01423, dat:HRM2_16600, trb:HB776_05105, rpb:RPB_1148, reh:H16_B1699, smd:Smed_2128, fgg:FSB75_09435, mpy:Mpsy_1340, drm:Dred_1554, slac:SKTS_20840, afw:Anae109_2257, mme:Marme_1643, geb:GM18_0071, rpod:E0E05_07375, mbu:Mbur_2108, samy:DB32_004695, halo:BWR19_18545, gba:J421_2715, caby:Cabys_1654, ccro:CMC5_062170, amyy:YIM_28115, syz:MYO_12290, pgo:FSB84_16470, ank:AnaeK_3557, mmw:Mmwyl1_0655, tii:DY252_18575, obg:Verru16b_02168, adt:APT56_23820, ade:Adeh_0132, hahe:ENC22_03535, micg:GJV80_17860, aoz:HUE56_18840, msd:MYSTI_04949, dalk:DSCA_32640, ahu:A6A40_04110, des:DSOUD_1479, mmr:Mmar10_1277, hyt:HXX25_05805, rtr:RTCIAT899_CH07065, rbh:B4966_01130, dwd:DSCW_27120, psuu:Psuf_026760, slac:SKTS_23530, rmm:ROSMUCSMR3_00744, azz:DEW08_19450, ali:AZOLI_1833, tjr:TherJR_1765, orm:HTY61_05640, adt:APT56_08205, ppsc:EHS13_20670, bsol:FSW04_04885, mpo:Mpop_0907, acp:A2cp1_2585, paco:AACT_2886, afl:Aflv_0274, aqt:FN924_13090, pvo:PVOR_12300, tvu:AB849_008550, pbk:Back11_17020, anx:ACH33_00660, say:TPY_0367, bfm:BP422_01230, aln:AS19_10000, adt:APT56_25285, adt:APT56_19895, dka:DKAM_1095, halc:EY643_06555, zpa:C3497_12375, mtho:MOTHE_c06240, palg:HFP57_15710, pzh:CX676_06870, adt:APT56_26085, mtim:DIR46_23150, vam:C4F17_13520, adt:APT56_23765, adt:APT56_16880, hyf:DTO96_101282, adt:APT56_19695, dex:HWD60_11570, adt:APT56_23520, adt:APT56_21740, rhj:HZY79_12550, gdi:GDI0958, bhz:ACR54_02923, adt:APT56_21025, adt:APT56_08115, dac:Daci_1980, adt:APT56_27255, paeg:AI22_19565, adt:APT56_16545, adt:APT56_25045, adt:APT56_11570, adt:APT56_25865, phm:PSMK_10410, axo:NH44784_041801, now:GBF35_11770, noa:BKM31_32915, mfol:DXT68_14260, ag:CAA35093, sfi:SFUL_4404, acad:UA74_05540, acti:UA75_05545, adt:APT56_13910, axo:NH44784_053191, adt:APT56_14440, adt:APT56_06920, adt:APT56_24720, adt:APT56_16490, adt:APT56_16795, adt:APT56_21530, lxl:KDY119_03100, adt:APT56_09010, vei:Veis_0353, lagg:B0E33_10030, mvq:MYVA_1393, axn:AX27061_0929, pap:PSPA7_0905, adt:APT56_26980, suld:B5M07_12620, acv:AMD27_08245, rah:Rahaq_0424, cth:Cthe_0605, roc:HF520_02550, srq:SR187_6300, dai:Desaci_3268, adt:APT56_13765, adt:APT56_00265, mbak:MSBR3_1725, rsa:RSal33209_0845, theu:HPC62_05325, cyb:CYB_0263, atm:ANT_22050, cpo:COPRO5265_0933, adt:APT56_04470, hyt:HXX25_00180, brk:CWS35_01960, rpt:Rpal_0824, pmob:HG718_01310, anc:GBB76_10480, nio:NITINOP_1277, bra:BRADO1063, pdt:Prede_2170, adt:APT56_04630, pcay:FRD00_09620, adt:APT56_15120, adt:APT56_25880, adt:APT56_11845, adt:APT56_07250, axo:NH44784_041831, sld:T261_0279, adt:APT56_11500, adt:APT56_21005, adt:APT56_13680, adt:APT56_27165, lrs:PX52LOC_03356, kpnk:BN49_2708, fph:Fphi_1863, axn:AX27061_1801, rrd:RradSPS_1358, adt:APT56_01470, adt:APT56_10470, mick:B1A86_00003220, adt:APT56_10775, adt:APT56_11835, adt:APT56_07205, adt:APT56_09230, adt:APT56_21160, adt:APT56_20245, adt:APT56_06715, mela:C6568_08375, adt:APT56_21310, adt:APT56_10785, mzh:Mzhil_1631, lcy:LC20004_04140, adt:APT56_22185, lsol:GOY17_00420, glo:Glov_3271, psf:PSE_3210, adt:APT56_22730, adt:APT56_00370, adt:APT56_17310, dal:Dalk_2742, kst:KSMBR1_2007, axo:NH44784_015471, adt:APT56_01320, axo:NH44784_020061, adt:APT56_22580, adt:APT56_03875, psd:DSC_07625, tbv:H9L17_09300, micg:GJV80_01630, htr:EPV75_07980, adt:APT56_03855, asw:CVS48_26020, fal:FRAAL1289, src:M271_05855, noh:G5V57_16060, adt:APT56_04600, nno:NONO_c55590, gpi:GPICK_01150